Vitamin B6 metabolism in Aneurinibacillus sp. XH2
Subsystem of KBase model GCF_001439585.2, a genome-scale metabolic model of Aneurinibacillus sp. XH2. It holds 4 reactions and 6 genes.
The model file names no subsystems; reactions are grouped by the subsystem or pathway that their identifiers have in BiGG, VMH, KEGG or MetaCyc, so a group may be only a fragment of its pathway.

- H2O + NAD + D-Erythrose4-phosphate => NADH + 2 H+ + 4-Phosphoerythronate in the cytosol. D-erythrose 4-phosphate:NAD+ oxidoreductase (EC 1.2.1.72), encoded by ACH33_RS14655 and ACH33_RS02375. KEGG R01825.
- H2O + 4-(Phosphonooxy)-threonine => Phosphate + 4-Hydroxy-L-threonine in the cytosol. O-Phospho-4-hydroxy-L-threonine phospho-lyase (adding water) (EC 4.2.3.1), encoded by ACH33_RS04245. KEGG R05086.
- L-Glutamine + Glyceraldehyde3-phosphate + D-Ribulose5-phosphate => 3 H2O + Phosphate + Pyridoxal phosphate + L-Glutamate + H+ in the cytosol. Pyridoxal 5-phosphate synthase, encoded by ACH33_RS09890 or ACH33_RS09895.
- 2-Oxoglutarate + 4-(Phosphonooxy)-threonine <=> L-Glutamate + 2-Oxo-3-hydroxy-4-phosphobutanoate in the cytosol. O-Phospho-4-hydroxy-L-threonine:2-oxoglutarate aminotransferase (EC 2.6.1.52), encoded by ACH33_RS09515. KEGG R05085.